Pathway: Folate biosynthesis - Gluconobacter japonicus
KEGG pathway gjo00790
Organism: Gluconobacter japonicus (Prokaryotes > Bacteria > Alphaproteobacteria > Gluconobacter)
Projected from a reference pathway through KEGG orthologs, so not all of it need apply to this organism.
Only part of this genome's gene assignments is listed here.
Class: Metabolism > Metabolism of cofactors and vitamins

[Reactions]
  GTP => 2,5-Diamino-6-(5-phospho-D-ribosylamino)pyrimidin-4(3H)-one. GTP + 4 H2O <=> Formate + 2,5-Diamino-6-(5-phospho-D-ribosylamino)pyrimidin-4(3H)-one + 2 Orthophosphate (R00425, EC 3.5.4.25). Catalysed by 3,4-dihydroxy 2-butanone 4-phosphate synthase / GTP cyclohydrolase II: ribB (ACQW08_12830).
  6-Carboxy-5,6,7,8-tetrahydropterin => 7-Carboxy-7-carbaguanine. 6-Carboxy-5,6,7,8-tetrahydropterin <=> 7-Carboxy-7-carbaguanine + Ammonia (R10002, EC 4.3.99.3). Catalysed by 7-carboxy-7-deazaguanine synthase: queE (ACQW08_10380).
  7-Carboxy-7-carbaguanine => 7-Cyano-7-carbaguanine. 2 ATP + Ammonia + 7-Carboxy-7-carbaguanine <=> 2 AMP + 2 Diphosphate + 7-Cyano-7-carbaguanine (R09978, EC 6.3.4.20). Catalysed by 7-cyano-7-deazaguanine synthase: queC (ACQW08_10385).
  7-Cyano-7-carbaguanine => 7-Aminomethyl-7-carbaguanine. 7-Aminomethyl-7-carbaguanine + 2 NADP+ <=> 7-Cyano-7-carbaguanine + 2 NADPH + 2 H+ (R07605, EC 1.7.1.13). Catalysed by 7-cyano-7-deazaguanine reductase: queF (ACQW08_11050).
  (8S)-3',8-Cyclo-7,8-dihydroguanosine 5'-triphosphate => Precursor Z. (8S)-3',8-Cyclo-7,8-dihydroguanosine 5'-triphosphate + H2O <=> Precursor Z + Diphosphate (R11372, EC 4.6.1.17). Catalysed by cyclic pyranopterin monophosphate synthase: moaC (ACQW08_01475).

[Modules complete in this genome]
  PreQ1 biosynthesis, GTP => 7-Aminomethyl-7-deazaguanine (M00988)
